# Redox homeostasis > glutathione-based redox regulation > glutathione S-transferase activities > class phi glutathione S-transferase

Organism: Lotus japonicus
Source: MapMan bin assignment (MapMan store resource 543)

Genes assigned to this bin (9):
- lotjagi1g1v0045500
- lotjagi5g1v0002600
- lotjagi5g1v0252100
- lotjagi5g1v0252200
- lotjagi6g1v0052500
- lotjagi6g1v0176100
- lotjagi6g1v0176200
- lotjagi6g1v0176600
- lotjagi6g1v0176700

Identifier: 10.3.3.4
Parent bin: Redox homeostasis > glutathione-based redox regulation > glutathione S-transferase activities
